Phosphatidylglycerol biosynthesis in Colletotrichum spinosum

Class: Phospholipid metabolism. Proteins placed by automatic annotation (unreviewed entries).

Sub-pathway: phosphatidylglycerol from CDP-diacylglycerol
Step 1 of 2: CDP-diacylglycerol--glycerol-3-phosphate 1-phosphatidyltransferase (EC 2.7.8.5). Genes: PGS1 (C8035_v010345, A0A4R8QEZ9)
  a CDP-1,2-diacyl-sn-glycerol + sn-glycerol 3-phosphate = a 1,2-diacyl-sn-glycero-3-phospho-(1'-sn-glycero-3'-phosphate) + CMP + H(+) [RHEA:12593]
